Organism: Bauldia litoralis. Proteins placed by automatic annotation (unreviewed entries).

Member: preQ1 synthase (EC 1.7.1.13). Genes: queF (SAMN02982931_01010, A0A1G6AYV5)
  7-aminomethyl-7-carbaguanine + 2 NADP(+) = 7-cyano-7-carbaguanine + 2 NADPH + 3 H(+) [RHEA:13409]
Member: tRNA-guanosine(34) preQ1 transglycosylase (EC 2.4.2.29). Genes: tgt (SAMN02982931_01236, A0A1G6B595)
  7-aminomethyl-7-carbaguanine + guanosine(34) in tRNA = 7-aminomethyl-7-carbaguanosine(34) in tRNA + guanine [RHEA:24104]
Member: S-adenosylmethionine:tRNA ribosyltransferase-isomerase (EC 2.4.99.17). Genes: queA (SAMN02982931_01237, A0A1G6B4Y2)
  7-aminomethyl-7-carbaguanosine(34) in tRNA + S-adenosyl-L-methionine = epoxyqueuosine(34) in tRNA + adenine + L-methionine + 2 H(+) [RHEA:32155]

Pathway: tRNA-queuosine biosynthesis (trna modification) in Bauldia litoralis.
